# Redox homeostasis > thiol-based redox regulation > methionine sulfoxide reductase activities > methionine R-enantiomer sulfoxide reductase (MsrB)

Organism: Zea mays
Source: MapMan bin assignment (PLAZA 5.0)

Genes assigned to this bin (3):
- LOC100273309 (uncharacterized LOC100273309)
- LOC100281999 (uncharacterized LOC100281999)
- LOC100282023 (peptide methionine sulfoxide reductase msrB)

Identifier: 10.4.4.2
Parent bin: Redox homeostasis > thiol-based redox regulation > methionine sulfoxide reductase activities
